# Glycerolipid metabolism - Alloactinosynnema sp. L-07
KEGG pathway alo00561
Organism: Alloactinosynnema sp. L-07 (Prokaryotes > Bacteria > Actinomycetota > Alloactinosynnema)
Derived from the reference map by orthology, which does not show that the pathway is active here.
Class: Metabolism > Lipid metabolism

Acylglycerol degradation (module M00098, partly present):
1. Triacylglycerol => 1,2-Diacyl-sn-glycerol. Triacylglycerol + H2O <=> 1,2-Diacyl-sn-glycerol + Fatty acid (R02250, EC 3.1.1.3). Catalysed by triacylglycerol lipase: CRK61772.
2. 1,2-Diacyl-sn-glycerol => 1-Acylglycerol. 1,2-Diacyl-sn-glycerol + H2O <=> 1-Acylglycerol + Fatty acid (R02687, EC 3.1.1.3). Catalysed by triacylglycerol lipase: CRK61772.
3. 1-Acylglycerol => Glycerol. Reaction R01351. No gene is listed for this step.

Further reactions:
  sn-Glycerol 3-phosphate => 1-Acyl-sn-glycerol 3-phosphate. sn-Glycerol 3-phosphate + Acyl-CoA <=> 1-Acyl-sn-glycerol 3-phosphate + CoA (R00851, EC 2.3.1.15). Catalysed by glycerol-3-phosphate O-acyltransferase: CRK56122.
  1-Acyl-sn-glycerol 3-phosphate => Phosphatidate. Phosphatidate + CoA <=> 1-Acyl-sn-glycerol 3-phosphate + Acyl-CoA (R02241, EC 2.3.1.51). Catalysed by 1-acyl-sn-glycerol-3-phosphate acyltransferase: CRK55714, CRK57584, CRK61687.
  1,2-Diacyl-sn-glycerol => Triacylglycerol. Triacylglycerol + CoA <=> 1,2-Diacyl-sn-glycerol + Acyl-CoA (R02251, EC 2.3.1.20). Catalysed by wax synthase / diacylglycerol O-acyltransferase: CRK55723, CRK56119, CRK59586, CRK59701.
  sn-Glycerol 3-phosphate => Glycerol. sn-Glycerol 3-phosphate + H2O <=> Glycerol + Orthophosphate (R00841, EC 3.1.3.21). Catalysed by glycerol-1-phosphatase: CRK58018.
  Glycerol => sn-Glycerol 3-phosphate. ATP + Glycerol <=> ADP + sn-Glycerol 3-phosphate (R00847, EC 2.7.1.30). Catalysed by glycerol kinase: CRK59786.
  1,2-Diacyl-sn-glycerol => Phosphatidate. ATP + 1,2-Diacyl-sn-glycerol <=> ADP + Phosphatidate (R02240, EC 2.7.1.107). Catalysed by diacylglycerol kinase (ATP): CRK58813.
  Glycerone => Glycerone phosphate. Phosphoenolpyruvate + Glycerone <=> Pyruvate + Glycerone phosphate (R01012, EC 2.7.1.121). Catalysed by phosphoenolpyruvate---glycerone phosphotransferase subunit DhaK: CRK59003; phosphoenolpyruvate---glycerone phosphotransferase subunit DhaL: CRK59002; phosphoenolpyruvate---glycerone phosphotransferase subunit DhaM: Phosphoenolpyruvate-dihydroxya (CRK59001).
  D-Glyceraldehyde <=> D-Glycerate. D-Glyceraldehyde + NAD+ + H2O <=> D-Glycerate + NADH + H+ (R01752, EC 1.2.1.3). Catalysed by aldehyde dehydrogenase (NAD+): CRK55372, CRK59560, CRK59835.
  D-Glycerate => 2-Phospho-D-glycerate. D-Glycerate + ATP <=> 2-Phospho-D-glycerate + ADP (R08572, EC 2.7.1.165). Catalysed by glycerate 2-kinase: CRK55673.
